One subsystem of EMBL GEMs Bacillus cecembensis DSM 21993, a genome-scale metabolic model of Bacillus cecembensis DSM 21993: 6 reactions and 5 genes.
The model file names no subsystems; reactions are grouped by the subsystem or pathway that their identifiers have in BiGG, VMH, KEGG or MetaCyc, so a group may be only a fragment of its pathway.

1. Glucose 6 phosphate isomerase, EC 5.3.1.9
   D-Glucose 6-phosphate ⇌ Beta D glucose 6 phosphate  (cytosol)
   Genes: WP_057984478.1

2. Ribose-5-phosphate isomerase, EC 5.3.1.6
   Alpha-D-Ribose 5-phosphate ⇌ D-Ribulose 5-phosphate  (cytosol)
   Genes: WP_057986735.1

3. Ribulose 5-phosphate 3-epimerase, EC 5.1.3.1
   D-Ribulose 5-phosphate ⇌ D-Xylulose 5-phosphate  (cytosol)
   Genes: WP_057985884.1

4. Transketolase, EC 2.2.1.1
   Alpha-D-Ribose 5-phosphate + D-Xylulose 5-phosphate ⇌ Glyceraldehyde 3-phosphate + Sedoheptulose 7-phosphate  (cytosol)
   Genes: WP_057984128.1

5. Transaldolase, EC 2.2.1.2
   Glyceraldehyde 3-phosphate + Sedoheptulose 7-phosphate ⇌ D-Erythrose 4-phosphate + D-Fructose 6-phosphate  (cytosol)
   Genes: WP_057986709.1

6. Transketolase, EC 2.2.1.1
   D-Erythrose 4-phosphate + D-Xylulose 5-phosphate ⇌ D-Fructose 6-phosphate + Glyceraldehyde 3-phosphate  (cytosol)
   Genes: WP_057984128.1

Subsystem: Pentose phosphate pathway